Ubiquinone biosynthesis in Hapsidospora chrysogenum ATCC 11550

Class: Cofactor biosynthesis. Proteins placed by automatic annotation (unreviewed entries).

Member: 2-methoxy-6-polyprenyl-1,4-benzoquinol methylase (EC 2.1.1.201). Genes: COQ5 (ACRE_031070, A0A086T9Q4)
  a 2-methoxy-6-(all-trans-polyprenyl)benzene-1,4-diol + S-adenosyl-L-methionine = a 5-methoxy-2-methyl-3-(all-trans-polyprenyl)benzene-1,4-diol + S-adenosyl-L-homocysteine + H(+) [RHEA:28286]
Member: 3-demethylubiquinol 3-O-methyltransferase (EC 2.1.1.64); polyprenyldihydroxybenzoate methyltransferase (EC 2.1.1.114). Genes: COQ3 (ACRE_081550, A0A086SVK7)
  a 3-demethylubiquinol + S-adenosyl-L-methionine = a ubiquinol + S-adenosyl-L-homocysteine + H(+) [RHEA:44380]
  a 3-demethylubiquinone + S-adenosyl-L-methionine = a ubiquinone + S-adenosyl-L-homocysteine [RHEA:81215]
  a 3,4-dihydroxy-5-(all-trans-polyprenyl)benzoate + S-adenosyl-L-methionine = a 4-hydroxy-3-methoxy-5-(all-trans-polyprenyl)benzoate + S-adenosyl-L-homocysteine + H(+) [RHEA:44452]
Member: 4-hydroxybenzoate polyprenyltransferase (EC 2.5.1.39). Genes: ACRE_048770 (A0A086T4P5)
  an all-trans-polyprenyl diphosphate + 4-hydroxybenzoate = a 4-hydroxy-3-(all-trans-polyprenyl)benzoate + diphosphate [RHEA:44504]
Member: 3-demethoxyubiquinol 3-hydroxylase (EC 1.14.99.60). Genes: COQ7 (ACRE_084700, A0A086SUP2)
  a 5-methoxy-2-methyl-3-(all-trans-polyprenyl)benzene-1,4-diol + AH2 + O2 = a 3-demethylubiquinol + A + H2O [RHEA:50908]
Member: 4-hydroxy-3-methoxy-5-polyprenylbenzoate decarboxylase (EC 4.1.1.130). Genes: COQ4 (ACRE_021240, A0A086TCC0)
  a 4-hydroxy-3-methoxy-5-(all-trans-polyprenyl)benzoate + H(+) = a 2-methoxy-6-(all-trans-polyprenyl)phenol + CO2 [RHEA:81179]
Member: 2-methoxy-6-polyprenylphenol 4-hydroxylase (EC 1.14.15.46); 4-hydroxy-3-polyprenylbenzoate 5-hydroxylase (EC 1.14.15.45). Genes: COQ6 (ACRE_009870, A0A086TFJ0)
  a 2-methoxy-6-(all-trans-polyprenyl)phenol + 2 reduced [2Fe-2S]-[ferredoxin] + O2 + 2 H(+) = a 2-methoxy-6-(all-trans-polyprenyl)benzene-1,4-diol + 2 oxidized [2Fe-2S]-[ferredoxin] + H2O [RHEA:81183]
  a 4-hydroxy-3-(all-trans-polyprenyl)benzoate + 2 reduced [2Fe-2S]-[ferredoxin] + O2 + 2 H(+) = a 3,4-dihydroxy-5-(all-trans-polyprenyl)benzoate + 2 oxidized [2Fe-2S]-[ferredoxin] + H2O [RHEA:81195]
Other members. Genes: ACRE_063610 (A0A086T0L6)
